# Methane metabolism - Aurantiacibacter gangjinensis
KEGG pathway egn00680
Organism: Aurantiacibacter gangjinensis (Prokaryotes > Bacteria > Alphaproteobacteria > Aurantiacibacter)
Derived from the reference map by orthology, which does not show that the pathway is active here.
Class: Metabolism > Energy metabolism

Methane is metabolized principally by methanotrophs and methanogens in the global carbon cycle. Methanotrophs consume methane as the only source of carbon, while methanogens produce methane as a metabolic byproduct. Methylotrophs, which are microorganisms that can obtain energy for growth by oxidizing one-carbon compounds, such as methanol and methane, are situated between methanotrophs and methanogens. Methanogens can obtain energy for growth by converting a limited number of substrates to methane under anaerobic conditions. Three types of methanogenic pathways are known: CO2 to methane, methanol to methane, and acetate to methane. Methanogens use 2-mercaptoethanesulfonate (CoM; coenzyme M) as the terminal methyl carrier in methanogenesis and have four enzymes for CoM biosynthesis. Coenzyme B-Coenzyme M heterodisulfide reductase (Hdr), requiring for the final reaction steps of methanogenic pathway, is divided into two types: cytoplasmic HdrABC in most methanogens and membrane-bound HdrED in Methanosarcina species. In methanotrophs and methyltrophs methane is oxidized to form formaldehyde, which is at the diverging point for further oxidation to CO2 for energy source and assimilation for biosynthesis. There are three pathways that convert formaldehyde to C2 or C3 compounds: serine pathway, ribulose monophosphate pathway, and xylulose monophosphate pathway. The first two pathways are found in prokaryotes and the third is found in yeast. As a special case of methylotrophs, various amines can be used as carbon sources in trimethylamine metabolism.

## Serine biosynthesis, glycerate-3P => serine (module M00020, complete in this genome)
(1) 3-Phospho-D-glycerate => 3-Phosphonooxypyruvate. 3-Phospho-D-glycerate + NAD+ <=> 3-Phosphonooxypyruvate + NADH + H+ (R01513, EC 1.1.1.95). Catalysed by D-3-phosphoglycerate dehydrogenase / 2-oxoglutarate reductase: BMF35_a1342.
(2) 3-Phosphonooxypyruvate => O-Phospho-L-serine. O-Phospho-L-serine + 2-Oxoglutarate <=> 3-Phosphonooxypyruvate + L-Glutamate (R04173, EC 2.6.1.52). Catalysed by phosphoserine aminotransferase: BMF35_a1341.
(3) O-Phospho-L-serine => L-Serine. O-Phospho-L-serine + H2O <=> L-Serine + Orthophosphate (R00582, EC 3.1.3.3). Catalysed by phosphoserine phosphatase: BMF35_a1804.

## Further reactions
- Glycine => L-Serine. 5,10-Methylenetetrahydrofolate + Glycine + H2O <=> Tetrahydrofolate + L-Serine (R00945, EC 2.1.2.1). Catalysed by glycine hydroxymethyltransferase: BMF35_a1826.
- 2-Phospho-D-glycerate <=> Phosphoenolpyruvate. 2-Phospho-D-glycerate <=> Phosphoenolpyruvate + H2O (R00658, EC 4.2.1.11). Catalysed by enolase 1/2/3: BMF35_a1843.
- Phosphoenolpyruvate => Oxaloacetate. Orthophosphate + Oxaloacetate <=> H2O + Phosphoenolpyruvate + CO2 (R00345, EC 4.1.1.31). Catalysed by phosphoenolpyruvate carboxylase: BMF35_b0134.
- Oxaloacetate => (S)-Malate. (S)-Malate + NAD+ <=> Oxaloacetate + NADH + H+ (R00342, EC 1.1.1.37). Catalysed by malate dehydrogenase: BMF35_a1530.
- Acetate <=> Acetyl-CoA. ATP + Acetate + CoA <=> AMP + Diphosphate + Acetyl-CoA (R00235, EC 6.2.1.1). Catalysed by acetyl-CoA synthetase: BMF35_a2201.
- (2R)-3-Sulfolactate => 3-Sulfopyruvate. (2R)-3-Sulfolactate + NAD+ <=> 3-Sulfopyruvate + NADH + H+ (R07136, EC 1.1.1.37). Catalysed by malate dehydrogenase: BMF35_a1530.
- Glycerone phosphate <=> D-Fructose 1,6-bisphosphate. D-Fructose 1,6-bisphosphate <=> Glycerone phosphate + D-Glyceraldehyde 3-phosphate (R01068, EC 4.1.2.13). Catalysed by fructose-bisphosphate aldolase, class I: BMF35_a1757; fructose-bisphosphate aldolase, class II: BMF35_a0337.
- D-Fructose 1,6-bisphosphate => D-Fructose 6-phosphate. D-Fructose 1,6-bisphosphate + H2O <=> D-Fructose 6-phosphate + Orthophosphate (R00762, EC 3.1.3.11). Catalysed by fructose-1,6-bisphosphatase II / sedoheptulose-1,7-bisphosphatase: BMF35_a0795.
- L-Serine => 5,10-Methylenetetrahydromethanopterin. L-Serine + 5,6,7,8-Tetrahydromethanopterin <=> 5,10-Methylenetetrahydromethanopterin + Glycine + H2O (R09099, EC 2.1.2.1). Catalysed by glycine hydroxymethyltransferase: BMF35_a1826.
- 2-Phospho-D-glycerate <=> 3-Phospho-D-glycerate (R01518, EC 5.4.2.11). Catalysed by 2,3-bisphosphoglycerate-dependent phosphoglycerate mutase: BMF35_a0765.
- S-(Hydroxymethyl)glutathione => S-Formylglutathione. S-(Hydroxymethyl)glutathione + NAD+ <=> S-Formylglutathione + NADH + H+ (R06983, EC 1.1.1.284). Catalysed by S-(hydroxymethyl)glutathione dehydrogenase / alcohol dehydrogenase: BMF35_a0960.
- S-Formylglutathione => Formate. S-Formylglutathione + H2O <=> Formate + Glutathione (R00527, EC 3.1.2.12). Catalysed by S-formylglutathione hydrolase: BMF35_a0958.

## Modules complete in this genome
- Serine biosynthesis, glycerate-3P => serine (M00020)
